Organism: Gammaproteobacteria bacterium LSUCC0057. Proteins placed by automatic annotation (unreviewed entries).

Sub-pathway: L-homoserine from L-aspartate
Step 1 of 3: aspartate kinase (EC 2.7.2.4). Genes: E3W66_08830 (A0A4Y8UGR3)
  L-aspartate + ATP = 4-phospho-L-aspartate + ADP [RHEA:23776]
Step 2 of 3: aspartate-semialdehyde dehydrogenase (EC 1.2.1.11). Genes: asd (E3W66_04020, A0A4Y8UJX6)
  L-aspartate 4-semialdehyde + phosphate + NADP(+) = 4-phospho-L-aspartate + NADPH + H(+) [RHEA:24284]
Step 3 of 3: homoserine dehydrogenase (EC 1.1.1.3). Genes: E3W66_00850 (A0A4Y8UIL4)
  L-homoserine + NAD(+) = L-aspartate 4-semialdehyde + NADH + H(+) [RHEA:15757]

Sub-pathway: O-succinyl-L-homoserine from L-homoserine
Step 1 of 1: homoserine O-succinyltransferase (EC 2.3.1.46). Genes: metXS (E3W66_07125, A0A4Y8UHW2)
  L-homoserine + succinyl-CoA = O-succinyl-L-homoserine + CoA [RHEA:22008]

Sub-pathway: L-homocysteine from O-succinyl-L-homoserine
Step 1 of 1. Genes: metZ (E3W66_03975, A0A4Y8UNA7)
  O-succinyl-L-homoserine + hydrogen sulfide = L-homocysteine + succinate [RHEA:27826]

Sub-pathway: L-methionine from L-homocysteine (MetH route)
Step 1 of 1: methionine synthase (EC 2.1.1.13). Genes: metH (E3W66_02845, A0A4Y8UKY0)
  (6S)-5-methyl-5,6,7,8-tetrahydrofolate + L-homocysteine = (6S)-5,6,7,8-tetrahydrofolate + L-methionine [RHEA:11172]

Pathway: L-methionine biosynthesis via de novo pathway (amino-acid biosynthesis) in Gammaproteobacteria bacterium LSUCC0057.
